methylsalicylate biosynthesis

Organism: Anacardium occidentale
Source: CashewCyc enzyme list, placed on PMN pathways by enzyme name (computationally predicted pathway/genome database)

Identifier: PWY18C3-22
Pathway class: Salicylate Biosynthesis
Linked pathways: methylsalicylate -> methylsalicylate degradation -> phenylpropanoid volatiles glycoconjugation (tomato); salicylate -> salicylate biosynthesis II
Expected taxonomic range: Magnoliopsida
Expected taxonomic range: Magnoliopsida
References: PMID 9881368, 24692651, 23955880, 26197563, 16222805, 11960742, 20462477, 23383981, 12921438, 8880210, 17810266, 15283665, 17904410, 17916738, 17916698, 19131332, 21311035, 20070566, 20059742

Summary (from the reference record of this pathway):
The organic volatile methylsalicylate is one of the more than 400 identified volatile organic compounds (VOCs) in plants detected so far [PMID 9881368] which play important roles in defining taste and aroma in fruits such as tomato [PMID 24692651]. But VOCs also represent compounds involved in plant defense through luring predators to plants preyed on by pests [PMID 23955880, 26197563, 16222805] and reproductive biology by attracting pollinators [PMID 11960742, 20462477, 23383981, 12921438]. Although hundreds of VOCs have been found in tomato, methylsalicylate belongs to the few aroma and flavor forming volatile compounds which are above the range of olfactory threshold perceivable by humans. Methylsalicylate is the principal compound (98%) found in essential oil of the perennial plant wintergreen (Gaultheria procumbens) and has been frequently used as food and medicinal additive claimed to have contributed to a drop in cardiovascular mortality in the United States. On the other side, methylsalicylate has also been under investigation because of potential poisoning effects on humans [PMID 8880210]. The catalyzing enzyme, i.e. salicylate 1-O-methyltransferase has been first characterized from Clarkia breweri which is also a member of a new methyltransferase family referred to as SABATH. Salicylate is known as an hormone that is involved in systemic disease resistant in plants, also referred to as systemic acquired resistance (SAR) [PMID 17810266, 15283665, 17904410] but growing evidence points to methylsalicylate as the transmitted signal [PMID 17916738, 17916698, 19131332, 21311035]. However, in order to initiate SAR methylsalicylate must be converted back to salicylate at the target location because in many cases O-methylester of plant hormones have been shown to be ineffective (see methylsalicylate degradation). In tomato, a cDNA encoding a salicylate O-methyltransferase (SAMT1) has been identified, cloned and expressed in E. coli and subsequently subjected to biochemical assays to determine catalytic properties of the enzyme [PMID 20070566]. It could be demonstrated that the SAMT1 encoded protein was very specific for salicylate forming methylsalicylate, hence acting as a salicylate 1-O-methyltransferase. This finding was confirmed by in vivo experiments with sense and antisense transgenic plants either producing significantly more methylsalicylate than control plants or significantly less of the methylsalicylate product [PMID 20070566]. In addition, silencing SAMT1 resulted in a higher infection rate by spider mites (Tetranychus urticae) in tomato because this plant pest became virtually undetectable for their predators. The switching-off of SAMT1 also made tomato plants more prone towards the root fungus Fusarium oxysporum indicating that SAMT1 and its encoded enzyme is able to interfere with direct and indirect plant defense reactions [PMID 20059742].

Reaction steps:
1. S-adenosyl-L-methionine + salicylate => methylsalicylate + S-adenosyl-L-homocysteine (EC 2.1.1.274; RXN-6723)
   enzyme: salicylate 1-O-methyltransferase, encoded by Anaoc.0017s0208, Anaoc.0017s0209, Anaoc.0017s0211, Anaoc.0017s0204, Anaoc.0017s0205, Anaoc.0017s0210, Anaoc.0017s0206, Anaoc.0017s0207, Anaoc.0001s1027

Genes (9): Anaoc.0017s0208, Anaoc.0017s0209, Anaoc.0017s0211, Anaoc.0017s0204, Anaoc.0017s0205, Anaoc.0017s0210, Anaoc.0017s0206, Anaoc.0017s0207, Anaoc.0001s1027
